# Pectobacterium carotovorum 14A

Carbohydrate-active enzymes of this genome, by CAZy family (locus or protein name [GenBank protein]).
Taxonomy ID: 554
Lineage: cellular organisms; Bacteria; Pseudomonadati; Pseudomonadota; Gammaproteobacteria; Enterobacterales; Pectobacteriaceae; Pectobacterium
Glycoside Hydrolases (GH) in 51 proteins; GlycosylTransferases (GT) in 36 proteins; Polysaccharide Lyases (PL) in 16 proteins; Carbohydrate Esterases (CE) in 6 proteins; Carbohydrate-Binding Modules (CBM) in 10 proteins

GH1
  EIP93_22290 [AZK64815.1]
  EIP93_11820 [AZK62944.1]
  EIP93_08335 [AZK62312.1]
  EIP93_07775 [AZK62208.1]
  EIP93_13325 [AZK63210.1]
  EIP93_03440 [AZK61431.1]
  EIP93_07665 [AZK62186.1]
  EIP93_22175 [AZK64794.1]
  EIP93_04510 [AZK64935.1]
  EIP93_18365 [AZK64101.1]
GH2
  EIP93_07845 [AZK62220.1]
GH3
  EIP93_13585 [AZK63256.1]
  EIP93_09050 (BglX) [AZK62435.1]
GH4
  EIP93_16165 [AZK63718.1]
GH5+CBM3
  EIP93_12735 [AZK63109.1]
GH8
  EIP93_21935 [AZK64757.1]
GH13
  EIP93_14990 (TreC) [AZK65045.1]
GH23
  EIP93_05185 (MltC) [AZK61742.1]
  EIP93_09105 [AZK62445.1]
  EIP93_19435 [AZK64302.1]
  EIP93_16325 (MltF) [AZK63750.1]
GH23+CBM50+CBM50
  EIP93_16775 [AZK63829.1]
GH24
  EIP93_03645 [AZK61470.1]
GH28
  EIP93_06345 [AZK61954.1]
  EIP93_15535 [AZK63608.1]
  EIP93_17900 [AZK64018.1]
  EIP93_05810 [AZK61853.1]
GH31
  EIP93_12795 [AZK63121.1]
GH32
  EIP93_02010 [AZK61168.1]
GH33
  EIP93_18760 [AZK64175.1]
GH36
  EIP93_03905 [AZK61514.1]
GH42
  EIP93_15870 [AZK63665.1]
GH43
  EIP93_18900 [AZK64198.1]
GH43+CBM91
  EIP93_19160 [AZK64249.1]
GH53
  EIP93_15865 [AZK63664.1]
GH53+CBM13
  EIP93_04480 [AZK61617.1]
GH73
  EIP93_14100 (FlgJ) [AZK63351.1]
GH77
  EIP93_20675 [AZK64526.1]
GH102
  EIP93_05415 [AZK61778.1]
GH103
  EIP93_05755 [AZK61843.1]
  EIP93_14585 [AZK63431.1]
GH105
  EIP93_18590 [AZK64142.1]
  EIP93_17940 [AZK64024.1]
GH186
  EIP93_13775 [AZK65036.1]
GHnc
  EIP93_02925 [AZK64919.1]
  EIP93_02855 [AZK61322.1]
  EIP93_13645 (MltG) [AZK63267.1]
GT2
  EIP93_13770 (MdoH) [AZK63290.1]
  EIP93_22560 [AZK64864.1]
  EIP93_15680 [AZK63630.1]
  EIP93_05060 [AZK61722.1]
  EIP93_00860 [AZK60961.1]
  EIP93_21925 [AZK64755.1]
GT4
  EIP93_00900 [AZK60968.1]
  EIP93_07575 [AZK62172.1]
  EIP93_07580 [AZK62173.1]
  EIP93_05070 [AZK61723.1]
  EIP93_05065 [AZK64941.1]
GT5
  EIP93_20745 (GlgA) [AZK64539.1]
GT8
  EIP93_00895 [AZK60967.1]
  EIP93_00890 [AZK60966.1]
GT9
  EIP93_00840 [AZK60959.1]
  EIP93_00915 (RfaC) [AZK60971.1]
  EIP93_00905 (RfaQ) [AZK60969.1]
  EIP93_00920 (RfaF) [AZK60972.1]
GT19
  EIP93_05625 [AZK61819.1]
GT26
  EIP93_21015 [AZK64589.1]
GT28
  EIP93_19010 (MurG) [AZK64219.1]
GT30
  EIP93_00850 [AZK60960.1]
GT35
  EIP93_20740 [AZK65113.1]
  EIP93_20680 [AZK64527.1]
GT41
  EIP93_13995 [AZK63331.1]
GT51
  EIP93_01795 [AZK61128.1]
  EIP93_16625 [AZK63802.1]
  EIP93_20465 [AZK64487.1]
GT56
  EIP93_21025 [AZK64591.1]
GT81
  EIP93_11495 [AZK62883.1]
GT83
  EIP93_15665 [AZK63627.1]
GT84+GH189+GH94
  EIP93_14255 [AZK63381.1]
GT119
  EIP93_06880 (RodA) [AZK62049.1]
  EIP93_19015 (FtsW) [AZK64220.1]
GT120
  EIP93_21020 [AZK64590.1]
GT121
  EIP93_00910 [AZK60970.1]
PL1
  EIP93_20305 [AZK64459.1]
  EIP93_20310 [AZK64460.1]
  EIP93_20315 [AZK64461.1]
  EIP93_15540 [AZK63609.1]
  EIP93_20295 [AZK64457.1]
  EIP93_07890 [AZK62228.1]
PL2
  EIP93_10770 [AZK62747.1]
  EIP93_11975 [AZK62971.1]
PL3
  EIP93_05805 [AZK61852.1]
  EIP93_12105 [AZK62990.1]
PL4
  EIP93_04165 [AZK64930.1]
PL9
  EIP93_22625 [AZK64875.1]
  EIP93_10095 [AZK62622.1]
PL22
  EIP93_10645 [AZK62723.1]
PL26
  EIP93_21525 [AZK64683.1]
PL38
  EIP93_01800 [AZK61129.1]
CE4
  EIP93_04045 (PuuE) [AZK61539.1]
CE8
  EIP93_00585 [AZK60915.1]
  EIP93_16295 [AZK63744.1]
CE9
  EIP93_07025 [AZK64961.1]
CE11
  EIP93_18980 [AZK65095.1]
CE12
  EIP93_16290 [AZK63743.1]
CBM32
  EIP93_03775 [AZK61492.1]
CBM48+GH13
  EIP93_20760 (GlgB) [AZK64542.1]
  EIP93_20755 (GlgX) [AZK64541.1]
CBM50
  EIP93_17775 (NlpD) [AZK63996.1]
CBM50+CBM50
  EIP93_19615 (AmiB) [AZK64336.1]
CBM63
  EIP93_11595 [AZK62902.1]